A KEGG organism pathway
Organism: Martelella sp. AD-3 (Prokaryotes > Bacteria > Alphaproteobacteria > Martelella)
The steps and any description are KEGG's general ones. This genome's genes are matched to them by orthology.

[Reactions]
  Digalactosylceramide => Galactosylceramide. Digalactosylceramide + H2O <=> Galactosylceramide + D-Galactose (R04019, EC 3.2.1.22). Catalysed by alpha-galactosidase: AZF01_02505, AZF01_02530.
  Sulfatide => Galactosylceramide. Sulfatide + H2O <=> Galactosylceramide + Sulfate (R04856, EC 3.1.6.1). Catalysed by arylsulfatase: AZF01_09150.
  Lactosylceramide => Glucosylceramide. Lactosylceramide + H2O <=> Glucosylceramide + D-Galactose (R03355, EC 3.2.1.23). Catalysed by beta-galactosidase: AZF01_16070, AZF01_16695, AZF01_14540.
  alpha-D-Galactosyl-(1->4)-beta-D-galactosyl-(1->4)-beta-D-glucosyl-(1<->1)-ceramide => Lactosylceramide. alpha-D-Galactosyl-(1->4)-beta-D-galactosyl-(1->4)-beta-D-glucosyl-(1<->1)-ceramide + H2O <=> D-Galactose + Lactosylceramide (R03618, EC 3.2.1.22). Catalysed by alpha-galactosidase: AZF01_02505, AZF01_02530.

Name of this pathway: Sphingolipid metabolism - Martelella sp. AD-3
KEGG pathway maad00600
Class: Metabolism > Lipid metabolism
